Citric acid cycle in Lactobacillus versmoldensis DSM 14857 KCTC 3814
Subsystem of AGORA2 Lactobacillus versmoldensis DSM 14857 KCTC 3814, a genome-scale metabolic model of Lactobacillus versmoldensis DSM 14857 KCTC 3814, version 2.01. It holds 11 reactions and 7 genes.
Reactions are grouped by the subsystem they have in other AGORA2 strains.

1. aconitase (half-reaction A, Citrate hydro-lyase) (ACONTa), EC 4.2.1.3
   Citrate ⇌ cis-Aconitate + Water  (cytoplasm)
   Genes: FC27_RS07525 and unknown gene
   MetaNetX MNXR443

2. aconitase (half-reaction B, Isocitrate hydro-lyase) (ACONTb), EC 4.2.1.3
   cis-Aconitate + Water ⇌ Isocitrate  (cytoplasm)
   Genes: FC27_RS07525 and unknown gene
   MetaNetX MNXR30609

3. Oxaloacetate synthase, reversible (OAASr), EC 2.3.3.1, 2.3.3.3, 4.1.3.7
   Citrate + Coenzyme A + proton ⇌ Acetyl-CoA + Water + Oxaloacetate  (cytoplasm)
   Genes: FC27_RS07520
   MetaNetX MNXR1298

4. phosphoenolpyruvate carboxykinase (PPCKr), EC 4.1.1.49
   ATP + Oxaloacetate ⇌ ADP + Carbon dioxide + Phosphoenolpyruvate  (cytoplasm)
   Genes: FC27_RS06035
   MetaNetX MNXR4383

5. fumarate reductase (FRD2), EC 1.3.99.1
   Fumarate + Menaquinol 8 → Menaquinone 8 + Succinate  (cytoplasm)
   Genes: unknown genes and (FC27_RS08280 or FC27_RS07755) and unknown genes
   MetaNetX MNXR26704

6. succinate dehydrogenase (SUCD1), EC 1.3.5.2
   Flavin adenine dinucleotide oxidized + Succinate ⇌ Flavin adenine dinucleotide reduced + Fumarate  (cytoplasm)
   Genes: FC27_RS08280 or FC27_RS07755
   MetaNetX MNXR82874

7. fumarate reductase (FRD3), EC 1.3.99.1
   2-Demethylmenaquinol 8 + Fumarate → 2-Demethylmenaquinone 8 + Succinate  (cytoplasm)
   Genes: (FC27_RS07755 or FC27_RS08280) and unknown genes
   MetaNetX MNXR69006

8. succinate dehydrogenase (irreversible) (SUCDi), EC 1.3.5.2
   Ubiquinone-8 + Succinate → Fumarate + Ubiquinol-8  (cytoplasm)
   Genes: unknown genes and (FC27_RS07755 or FC27_RS08280) and unknown gene
   MetaNetX MNXR69008

9. fumarate reductase (FRD7), EC 1.3.99.1
   Fumarate + Ubiquinol-8 → Ubiquinone-8 + Succinate  (cytoplasm)

10. Fumarase (FUM), EC 4.2.1.2
   Fumarate + Water ⇌ L-malate  (cytoplasm)
   Genes: FC27_RS08275
   Rhea 12463; KEGG R01082; MetaNetX MNXR99705

11. malic enzyme (NAD) (ME1), EC 1.1.1.38
   L-malate + Nicotinamide adenine dinucleotide → Carbon dioxide + Nicotinamide adenine dinucleotide - reduced + Pyruvate  (cytoplasm)
   Genes: FC27_RS02495
   MetaNetX MNXR3470

Genes: FC27_RS07525, FC27_RS08280, FC27_RS07755, FC27_RS08275, FC27_RS02495, FC27_RS07520, FC27_RS06035